Glycine and Serine Metabolism in Actinocatenispora sera NRRL B 24477
Subsystem of EMBL GEMs Actinocatenispora sera NRRL B 24477, a genome-scale metabolic model of Actinocatenispora sera NRRL B 24477. It holds 10 reactions and 19 genes.
The model file names no subsystems; reactions are grouped by the subsystem or pathway that their identifiers have in BiGG, VMH, KEGG or MetaCyc, so a group may be only a fragment of its pathway.

1. D-serine dehydrogenase (DSERDHr)
   NADP+ + D-Serine ⇌ 2-Aminomalonate semialdehyde + H+ + NADPH  (cytosol)
   Genes: WP_030446505.1

2. L-serine dehydrogenase (LSERDHr), EC 1.1.1.276
   NADP+ + L-Serine ⇌ 2-Aminomalonate semialdehyde + H+ + NADPH  (cytosol)
   Genes: WP_030446505.1 or WP_035295388.1

3. Glycerate kinase (GLYCK2), EC 2.7.1.31
   ATP + (R)-Glycerate → D-Glycerate 2-phosphate + ADP + H+  (cytosol)
   Genes: WP_030448893.1

4. Phosphoglycerate dehydrogenase (PGCD), EC 1.1.1.95
   3-Phospho-D-glycerate + NAD+ → 3-Phosphohydroxypyruvate + H+ + NADH  (cytosol)
   Genes: WP_030449559.1 or WP_030449674.1 or WP_035295883.1 or WP_051801674.1 or WP_051802849.1

5. Phosphoserine transaminase (PSERT), EC 2.6.1.52
   3-Phosphohydroxypyruvate + L-Glutamate → 2-Oxoglutarate + O-Phospho-L-serine  (cytosol)
   Genes: WP_030448792.1

6. Phosphoserine phosphatase (L-serine) (PSP_L), EC 3.1.3.3
   H2O + O-Phospho-L-serine → Phosphate + L-Serine  (cytosol)
   Genes: WP_051801709.1 or WP_084131755.1

7. Glycine hydroxymethyltransferase, reversible (GHMT2r), EC 2.1.2.1
   L-Serine + 5,6,7,8-Tetrahydrofolate ⇌ Glycine + H2O + 5,10-Methylenetetrahydrofolate  (cytosol)
   Genes: WP_030445073.1 or WP_030447460.1

8. Glycine C-acetyltransferase (GLYAT), EC 2.3.1.37
   Acetyl-CoA + Glycine ⇌ L-2-Amino-3-oxobutanoate + CoA  (cytosol)
   Genes: WP_030448944.1 or WP_084130900.1

9. L-serine deaminase (SERD_L), EC 4.3.1.19
   L-Serine → Ammonium + Pyruvate  (cytosol)
   Genes: WP_030444428.1 or WP_030449452.1 or WP_030449992.1

10. L-threonine dehydrogenase (THRD), EC 1.1.1.103
   NAD+ + L-Threonine → L-2-Amino-3-oxobutanoate + H+ + NADH  (cytosol)
   Genes: WP_030448945.1

Genes: WP_030446505.1, WP_030445073.1, WP_030447460.1, WP_030448944.1, WP_084130900.1, WP_030448893.1, WP_035295388.1, WP_030449559.1, WP_030449674.1, WP_035295883.1, WP_051801674.1, WP_051802849.1, WP_030448792.1, WP_051801709.1, WP_084131755.1, WP_030444428.1, WP_030449452.1, WP_030449992.1, WP_030448945.1